Malonyl-CoA biosynthesis in Pyronema omphalodes CBS 100304

Class: Lipid metabolism. Proteins placed by automatic annotation (unreviewed entries).

Sub-pathway: malonyl-CoA from acetyl-CoA
Step 1 of 1: biotin carboxylase (EC 6.3.4.14); acetyl-CoA carboxylase (EC 6.4.1.2). Genes: PCON_10510 (U4L404)
  N(6)-biotinyl-L-lysyl-[protein] + hydrogencarbonate + ATP = N(6)-carboxybiotinyl-L-lysyl-[protein] + ADP + phosphate + H(+) [RHEA:13501]
  hydrogencarbonate + acetyl-CoA + ATP = malonyl-CoA + ADP + phosphate + H(+) [RHEA:11308]
